Organism: Tarenaya hassleriana
Source: MapMan bin assignment (PLAZA 5.0)

Genes assigned to this bin (1):
- THA.LOC104823475

MapMan bin: Protein biosynthesis > ribosome biogenesis > large ribosomal subunit (LSU) > LSU processome > pre-60S ribosomal subunit nuclear export > export factor (Bud20)
Identifier: 17.1.2.2.2.3
Parent bin: Protein biosynthesis > ribosome biogenesis > large ribosomal subunit (LSU) > LSU processome > pre-60S ribosomal subunit nuclear export
